# KEGG_TRNA_THREONYLCARBAMOYLADENOSINE_BIOSYNTHESIS_PROTEIN

Organism: Populus trichocarpa
Source: PlantGSEA

tRNA threonylcarbamoyladenosine biosynthesis protein

Genes (1):
- Potri.001G330100
